Glycine, serine and threonine metabolism - Thamnophis sirtalis (common garter snake)
KEGG pathway tsr00260
Organism: Thamnophis sirtalis (common garter snake) (Eukaryotes > Animals > Reptiles > Squamata)
Projected from a reference pathway through KEGG orthologs, so not all of it need apply to this organism.
Only part of this genome's gene assignments is listed here.
Class: Metabolism > Amino acid metabolism

Serine biosynthesis, glycerate-3P => serine (module M00020, complete in this genome)
1) 3-Phospho-D-glycerate <=> 3-Phosphonooxypyruvate. 3-Phospho-D-glycerate + NAD+ <=> 3-Phosphonooxypyruvate + NADH + H+ (R01513, EC 1.1.1.95). Catalysed by D-3-phosphoglycerate dehydrogenase / 2-oxoglutarate reductase: PHGDH (106545116).
2) 3-Phosphonooxypyruvate <=> O-Phospho-L-serine. O-Phospho-L-serine + 2-Oxoglutarate <=> 3-Phosphonooxypyruvate + L-Glutamate (R04173, EC 2.6.1.52). Catalysed by phosphoserine aminotransferase: PSAT1 (106542904).
3) O-Phospho-L-serine => L-Serine. O-Phospho-L-serine + H2O <=> L-Serine + Orthophosphate (R00582, EC 3.1.3.3). Catalysed by phosphoserine phosphatase: PSPH (106551945).

Betaine biosynthesis, choline => betaine (module M00555, complete in this genome)
1) Choline => Betaine aldehyde. Choline + Acceptor <=> Betaine aldehyde + Reduced acceptor (R01025, EC 1.1.99.1). Catalysed by choline dehydrogenase: CHDH (106544408).
2) Betaine aldehyde => Betaine. Betaine aldehyde + NAD+ + H2O <=> Betaine + NADH + 2 H+ (R02565, EC 1.2.1.8). Catalysed by aldehyde dehydrogenase family 7 member A1: ALDH7A1 (106537542). Alternatively: Betaine aldehyde + NADP+ + H2O <=> Betaine + NADPH + 2 H+ (R02566, EC 1.2.1.8). Catalysed by aldehyde dehydrogenase family 7 member A1: ALDH7A1.

Glycine cleavage system (module M00621, complete in this genome)
1) Glycine + Lipoylprotein <=> [Protein]-S8-aminomethyldihydrolipoyllysine + CO2 (R03425, EC 1.4.4.2). Catalysed by glycine cleavage system P protein (glycine dehydrogenase): GLDC (106540807), 106554732.
2) [Protein]-S8-aminomethyldihydrolipoyllysine + Tetrahydrofolate <=> Dihydrolipoylprotein + 5,10-Methylenetetrahydrofolate + Ammonia (R04125, EC 2.1.2.10). Catalysed by glycine cleavage system T protein (aminomethyltransferase): AMT (106541852).
3) Dihydrolipoylprotein => Lipoylprotein. Dihydrolipoylprotein + NAD+ <=> Lipoylprotein + NADH + H+ (R03815, EC 1.8.1.4). Catalysed by dihydrolipoyl dehydrogenase: 106553094.
4) From the substrate of step 2: Glycine + Tetrahydrofolate => Ammonia + 5,10-Methylenetetrahydrofolate. Glycine + Tetrahydrofolate + NAD+ <=> 5,10-Methylenetetrahydrofolate + Ammonia + CO2 + NADH + H+ (R01221, EC 1.4.1.27). Catalysed by glycine cleavage system P protein (glycine dehydrogenase): GLDC, 106554732; dihydrolipoyl dehydrogenase: 106553094; glycine cleavage system T protein (aminomethyltransferase): AMT; glycine cleavage system H protein: GCSH (106555097).

Betaine metabolism, animals, betaine => glycine (module M00974, complete in this genome)
1) Betaine => N,N-Dimethylglycine. Betaine + L-Homocysteine <=> N,N-Dimethylglycine + L-Methionine (R02821, EC 2.1.1.5). Catalysed by betaine-homocysteine S-methyltransferase: 106544491.
2) N,N-Dimethylglycine => Sarcosine. N,N-Dimethylglycine + Tetrahydrofolate + Electron-transferring flavoprotein <=> Sarcosine + 5,10-Methylenetetrahydrofolate + Reduced electron-transferring flavoprotein (R01565, EC 1.5.8.4). Catalysed by dimethylglycine dehydrogenase: DMGDH (106544490).
3) Sarcosine => Glycine. Sarcosine + Tetrahydrofolate + Electron-transferring flavoprotein <=> Glycine + 5,10-Methylenetetrahydrofolate + Reduced electron-transferring flavoprotein (R00611, EC 1.5.8.3). Catalysed by sarcosine dehydrogenase: SARDH (106552855).

Creatine pathway (module M00047, complete in this genome)
1) L-Arginine => Guanidinoacetate. L-Arginine + Glycine <=> L-Ornithine + Guanidinoacetate (R00565, EC 2.1.4.1). Catalysed by glycine amidinotransferase: GATM (106543998).
2) Guanidinoacetate => Creatine. S-Adenosyl-L-methionine + Guanidinoacetate <=> S-Adenosyl-L-homocysteine + Creatine (R01883, EC 2.1.1.2). Catalysed by guanidinoacetate N-methyltransferase: GAMT (106546392).
3) Creatine => Phosphocreatine. ATP + Creatine <=> ADP + Phosphocreatine (R01881, EC 2.7.3.2). Catalysed by creatine kinase: CKB (106543556), CKMT1A (106545537), CKMT2 (106551903); creatine kinase M-type: 106555794.
4) Phosphocreatine => Creatinine. Phosphocreatine <=> Creatinine + Orthophosphate (R07420). Non-enzymatic.

Betaine degradation, bacteria, betaine => pyruvate (module M00975, partly present)
1) Betaine => N,N-Dimethylglycine. Reaction R13016.
2) N,N-Dimethylglycine => Sarcosine. Reaction R01565 (DMGDH), as in step 2 of module M00974.
3) Sarcosine => Glycine. Reaction R00610 or R12967 or R13029.
4) Glycine <=> L-Serine. 5,10-Methylenetetrahydrofolate + Glycine + H2O <=> Tetrahydrofolate + L-Serine (R00945, EC 2.1.2.1). Catalysed by glycine hydroxymethyltransferase: SHMT2 (106545241), SHMT1 (106553115).
5) L-Serine => Pyruvate. L-Serine <=> Pyruvate + Ammonia (R00220, EC 4.3.1.19). Catalysed by threonine dehydratase: 106548560.

Further reactions
* L-Cystathionine <=> L-Cysteine. L-Cystathionine + H2O <=> L-Cysteine + Ammonia + 2-Oxobutanoate (R01001, EC 4.4.1.1). Catalysed by cystathionine gamma-lyase: CTH (106548173).
* Glycine => Glyoxylate. Glycine + H2O + Oxygen <=> Glyoxylate + Ammonia + Hydrogen peroxide (R00366, EC 1.4.3.3). Catalysed by D-amino-acid oxidase: DAO (106554606).
* Glycine <=> Sarcosine. S-Adenosyl-L-methionine + Glycine <=> S-Adenosyl-L-homocysteine + Sarcosine (R00367, EC 2.1.1.20). Catalysed by glycine N-methyltransferase: GNMT (106538009).
* Aminoacetone => Methylglyoxal. Aminoacetone + H2O + Oxygen <=> Methylglyoxal + Ammonia + Hydrogen peroxide (R02529, EC 1.4.3.21, 1.4.3.4). Catalysed by monoamine oxidase: 106550339, 106550340; primary-amine oxidase: 106538514, 106538515, 106538516, AOC3 (106540290), 106540291.
* Glycine <=> Glyoxylate. Glycine + 2-Oxoglutarate <=> Glyoxylate + L-Glutamate (R00372, EC 2.6.1.44). Catalysed by alanine-glyoxylate transaminase / (R)-3-amino-2-methylpropionate-pyruvate transaminase: AGXT2 (106544287), AGXT2 (106555888); alanine-glyoxylate transaminase / serine-glyoxylate transaminase / serine-pyruvate transaminase: AGXT (106538392).
* Glycine => 5-Aminolevulinate. Succinyl-CoA + Glycine <=> 5-Aminolevulinate + CoA + CO2 (R00830, EC 2.3.1.37). Catalysed by 5-aminolevulinate synthase: ALAS1 (106542516), ALAS2 (106554005).
* L-Threonine => 2-Oxobutanoate. L-Threonine <=> 2-Oxobutanoate + Ammonia (R00996, EC 4.3.1.19). Catalysed by threonine dehydratase: 106548560.
* L-Threonine => L-2-Amino-3-oxobutanoic acid. L-Threonine + NAD+ <=> L-2-Amino-3-oxobutanoic acid + NADH + H+ (R01465, EC 1.1.1.103). Catalysed by threonine 3-dehydrogenase: 106543451.
* L-Serine <=> Hydroxypyruvate. L-Serine + Pyruvate <=> Hydroxypyruvate + L-Alanine (R00585, EC 2.6.1.51). Catalysed by alanine-glyoxylate transaminase / serine-glyoxylate transaminase / serine-pyruvate transaminase: AGXT.
* L-Serine <=> Glycine. L-Serine + Glyoxylate <=> Hydroxypyruvate + Glycine (R00588, EC 2.6.1.45). Catalysed by alanine-glyoxylate transaminase / serine-glyoxylate transaminase / serine-pyruvate transaminase: AGXT.
* D-Glycerate <=> Hydroxypyruvate. D-Glycerate + NAD+ <=> Hydroxypyruvate + NADH + H+ (R01388, EC 1.1.1.81). Catalysed by glyoxylate/hydroxypyruvate reductase: GRHPR (106537446).
* D-Glycerate <=> Hydroxypyruvate. D-Glycerate + NADP+ <=> Hydroxypyruvate + NADPH + H+ (R01392, EC 1.1.1.79, 1.1.1.81). Catalysed by glyoxylate/hydroxypyruvate reductase: GRHPR.
* D-Glycerate => 2-Phospho-D-glycerate. D-Glycerate + ATP <=> 2-Phospho-D-glycerate + ADP (R08572, EC 2.7.1.165). Catalysed by glycerate 2-kinase: GLYCTK (106542513).
* 2-Phospho-D-glycerate <=> 3-Phospho-D-glycerate (R01518, EC 5.4.2.11). Catalysed by 2,3-bisphosphoglycerate-dependent phosphoglycerate mutase: PGAM1 (106549041), PGAM2 (106555509); bisphosphoglycerate/phosphoglycerate mutase: BPGM (106545025).

Modules complete in this genome
* Serine biosynthesis, glycerate-3P => serine (M00020)
* Creatine pathway (M00047)
* Betaine biosynthesis, choline => betaine (M00555)
* Glycine cleavage system (M00621)
* Betaine metabolism, animals, betaine => glycine (M00974)
